Cytoskeleton organisation > plastid movement > actin stability co-factor (PMIR)
Zostera marina, MapMan bin assignment (PLAZA 5.0)

Identifier: 20.5.5
Parent bin: Cytoskeleton organisation > plastid movement

Genes assigned to this bin (1):
- Zosma06g09000
